# Cytoskeleton organisation > actin and tubulin folding > CCT chaperonin folding complex > subunit delta (CCT4)

Organism: Petunia axillaris
Source: MapMan bin assignment (PLAZA 5.0)

Genes assigned to this bin (1):
- Peaxi162Scf00683g00032

Identifier: 20.3.1.4
Parent bin: Cytoskeleton organisation > actin and tubulin folding > CCT chaperonin folding complex
